Pathway: beta-Lactam resistance - Hymenobacter nivis
KEGG pathway hnv01501
Organism: Hymenobacter nivis (Prokaryotes > Bacteria > Bacteroidota > Hymenobacter)
Projected from a reference pathway through KEGG orthologs, so not all of it need apply to this organism.
Only part of this genome's gene assignments is listed here.
Class: Human Diseases > Drug resistance: antimicrobial

## Interactions and regulation (reference wiring, genes placed by orthology)
  beta-Lactam antibiotics inhibits DDQ68_11310 [mrcA], DDQ68_19080 [mrdA] and the complex of DDQ68_06735 [acrB] group (DDQ68_06735 [acrB], DDQ68_07780 [acrB], DDQ68_15225 [acrB], DDQ68_20740 [acrB], DDQ68_21010 [acrB], DDQ68_21890 [acrB]) + DDQ68_06745 [acrA] group (DDQ68_06745 [acrA], DDQ68_07785 [acrA], DDQ68_15220 [acrA], DDQ68_20745 [acrA], DDQ68_21015 [acrA]) + DDQ68_02960 [tolC] group (DDQ68_02960 [tolC], DDQ68_03910 [tolC], DDQ68_06730 [tolC], DDQ68_13765 [tolC], DDQ68_13885 [tolC], DDQ68_15125 [tolC], DDQ68_20750 [tolC], DDQ68_21005 [tolC], DDQ68_07775 [oprM], DDQ68_15230 [oprM]).
  beta-Lactam antibiotics activates DDQ68_12545 [blaR1]/DDQ68_16215 [blaR1].
  DDQ68_12545 [blaR1]/DDQ68_16215 [blaR1] inhibits DDQ68_16210 [blaI].

## Genes
  DDQ68_16210: transcriptional regulator [K02171]
  DDQ68_12545: hypothetical protein [K02172]
  DDQ68_16215: hypothetical protein [K02172]
  DDQ68_06745: efflux RND transporter periplasmic adaptor subunit [K03585]
  DDQ68_07785: efflux RND transporter periplasmic adaptor subunit [K03585]
  DDQ68_15220: efflux transporter periplasmic adaptor subunit [K03585]
  DDQ68_20745: efflux RND transporter periplasmic adaptor subunit [K03585]
  DDQ68_21015: efflux transporter periplasmic adaptor subunit [K03585]
  DDQ68_11310: transglycosylase [K05366; EC 2.4.99.28, 3.4.16.4]
  DDQ68_19080: peptidoglycan glycosyltransferase [K05515; EC 3.4.16.4]
  DDQ68_02960: hypothetical protein [K12340]
  DDQ68_03910: hypothetical protein [K12340]
  DDQ68_06730: transporter [K12340]
  DDQ68_13765: hypothetical protein [K12340]
  DDQ68_13885: TolC family protein [K12340]
  DDQ68_15125: hypothetical protein [K12340]
  DDQ68_20750: transporter [K12340]
  DDQ68_21005: TolC family protein [K12340]
  DDQ68_06735: acriflavin resistance protein [K18138]
  DDQ68_07780: hydrophobe/amphiphile efflux-1 family RND transporter [K18138]
  DDQ68_15225: hydrophobe/amphiphile efflux-1 family RND transporter [K18138]
  DDQ68_20740: hydrophobe/amphiphile efflux-1 family RND transporter [K18138]
  DDQ68_21010: acriflavin resistance protein [K18138]
  DDQ68_21890: acriflavine resistance protein B [K18138]
  DDQ68_07775: RND transporter [K18139]
  DDQ68_15230: RND transporter [K18139]
